Histidine metabolism - Mus musculus (house mouse)
KEGG pathway mmu00340
Organism: Mus musculus (house mouse) (Eukaryotes > Animals > Mammals > Rodents)
Class: Metabolism > Amino acid metabolism

Histidine degradation, histidine => N-formiminoglutamate => glutamate (module M00045, complete in this genome)
Step 1: L-Histidine => Urocanate. L-Histidine <=> Urocanate + Ammonia (R01168, EC 4.3.1.3). Catalysed by histidine ammonia-lyase: Hal (15109).
Step 2: Urocanate => 4-Imidazolone-5-propanoate. 4-Imidazolone-5-propanoate <=> Urocanate + H2O (R02914, EC 4.2.1.49). Catalysed by urocanate hydratase: Uroc1 (243537).
Step 3: 4-Imidazolone-5-propanoate => N-Formimino-L-glutamate. 4-Imidazolone-5-propanoate + H2O <=> N-Formimino-L-glutamate (R02288, EC 3.5.2.7). Catalysed by imidazolonepropionase: Amdhd1 (71761).
Step 4: N-Formimino-L-glutamate => N-Formyl-L-glutamate. Reaction R02286. No gene is listed for this step.
Step 5: N-Formyl-L-glutamate => L-Glutamate. Reaction R00525. No gene is listed for this step.
Alternative to steps 4-5: N-Formimino-L-glutamate <=> L-Glutamate. 5-Formiminotetrahydrofolate + L-Glutamate <=> Tetrahydrofolate + N-Formimino-L-glutamate (R02287, EC 2.1.2.5). Catalysed by glutamate formiminotransferase / formiminotetrahydrofolate cyclodeaminase: Ftcd (14317).

Further reactions
N(pi)-Methyl-L-histidine => beta-Alanyl-N(pi)-methyl-L-histidine. ATP + N(pi)-Methyl-L-histidine + beta-Alanine <=> ADP + Orthophosphate + beta-Alanyl-N(pi)-methyl-L-histidine (R03286, EC 6.3.2.11). Catalysed by carnosine synthase: Carns1 (107239).
beta-Alanyl-N(pi)-methyl-L-histidine => N(pi)-Methyl-L-histidine. beta-Alanyl-N(pi)-methyl-L-histidine + H2O <=> beta-Alanine + N(pi)-Methyl-L-histidine (R03288, EC 3.4.13.20). Catalysed by beta-Ala-His dipeptidase: Cndp1 (338403).
Imidazole-4-acetaldehyde => Imidazole-4-acetate. Imidazole-4-acetaldehyde + NAD+ + H2O <=> Imidazole-4-acetate + NADH + H+ (R04065, EC 1.2.1.3). Catalysed by aldehyde dehydrogenase (NAD+): Aldh2 (11669), Aldh3a2 (11671), Aldh1b1 (72535); aldehyde dehydrogenase family 9 member A1: Aldh9a1 (56752); aldehyde dehydrogenase family 7 member A1: Aldh7a1 (110695).
N-Formyl-L-aspartate => L-Aspartate. N-Formyl-L-aspartate + H2O <=> Formate + L-Aspartate (R00526, EC 3.5.1.15). Catalysed by aspartoacylase: Aspa (11484).
L-Histidine => Carnosine. ATP + L-Histidine + beta-Alanine <=> ADP + Orthophosphate + Carnosine (R01164, EC 6.3.2.11). Catalysed by carnosine synthase: Carns1.
Carnosine => L-Histidine. Carnosine + H2O <=> beta-Alanine + L-Histidine (R01166, EC 3.4.13.18, 3.4.13.20). Catalysed by beta-Ala-His dipeptidase: Cndp1; cytosolic nonspecific dipeptidase: Cndp2 (66054).
L-Histidine => Histamine. L-Histidine <=> Histamine + CO2 (R01167, EC 4.1.1.22). Catalysed by histidine decarboxylase: Hdc (15186).
Histamine => Imidazole-4-acetaldehyde. Histamine + Oxygen + H2O <=> Imidazole-4-acetaldehyde + Ammonia + Hydrogen peroxide (R02150, EC 1.4.3.22). Catalysed by diamine oxidase: Aoc1l1 (243376), Aoc1l3 (243377), Aoc1l2 (69761), Aoc1 (76507).
Histamine => N-Methylhistamine. S-Adenosyl-L-methionine + Histamine <=> S-Adenosyl-L-homocysteine + N-Methylhistamine (R02155, EC 2.1.1.8). Catalysed by histamine N-methyltransferase: Hnmt (140483).
N-Methylhistamine => Methylimidazole acetaldehyde. N-Methylhistamine + H2O + Oxygen <=> Methylimidazole acetaldehyde + Ammonia + Hydrogen peroxide (R04674, EC 1.4.3.22, 1.4.3.4). Catalysed by monoamine oxidase: Maob (109731), Maoa (17161); diamine oxidase: Aoc1l1, Aoc1l3, Aoc1l2, Aoc1.
Methylimidazole acetaldehyde => Methylimidazoleacetic acid. Methylimidazole acetaldehyde + NAD+ + H2O <=> Methylimidazoleacetic acid + NADH + H+ (R04996, EC 1.2.1.5). Catalysed by aldehyde dehydrogenase (NAD(P)+): Aldh3a1 (11670), Aldh3b2 (621603), Aldh3b1 (67689), Aldh3b3 (73458).
Carnosine => beta-Alanyl-N(pi)-methyl-L-histidine. S-Adenosyl-L-methionine + Carnosine <=> S-Adenosyl-L-homocysteine + beta-Alanyl-N(pi)-methyl-L-histidine (R02144, EC 2.1.1.22). Catalysed by carnosine N-methyltransferase: Carnmt1 (67383).

Compounds on the reference map, across all species
L-Glutamate; 2-Oxoglutarate; L-Aspartate; 5-Phospho-alpha-D-ribose 1-diphosphate; L-Histidine; Carnosine; Histamine; N-Formimino-L-glutamate; Urocanate; L-Histidinol; N-Formyl-L-aspartate; N-Formyl-L-glutamate; L-Histidinol phosphate; N(pi)-Methyl-L-histidine; beta-Alanyl-N(pi)-methyl-L-histidine; 3-(Imidazol-4-yl)-2-oxopropyl phosphate; L-Histidinal; 1-(5-Phospho-D-ribosyl)-ATP; Phosphoribosyl-AMP; Imidazole-4-acetate; Imidazol-5-yl-pyruvate; N-Formimino-L-aspartate; 4-Imidazolone-5-propanoate; 1-(5-Phosphoribosyl)imidazole-4-acetate; D-erythro-1-(Imidazol-4-yl)glycerol 3-phosphate; 1-(5'-Phosphoribosyl)-5-amino-4-imidazolecarboxamide; 5-(5-Phospho-D-ribosylaminoformimino)-1-(5-phosphoribosyl)-imidazole-4-carboxamide; N-(5'-Phospho-D-1'-ribulosylformimino)-5-amino-1-(5''-phospho-D-ribosyl)-4-imidazolecarboxamide; N-Methylhistamine; Imidazole-4-acetaldehyde; (1-Ribosylimidazole)-4-acetate; 4-Imidazolone-5-acetate; 4-(beta-Acetylaminoethyl)imidazole; Hydantoin-5-propionate; Imidazole lactate; Ergothioneine; Thiourocanic acid; 4-Oxoglutaramate; Hercynine; Methylimidazole acetaldehyde; Methylimidazoleacetic acid; N-Carbamyl-L-glutamate; Isoglutamine; Formylisoglutamine; Dihydrourocanate; S-(Hercyn-2-yl)-L-cysteine S-oxide; gamma-L-Glutamyl-S-(hercyn-2-yl)-L-cysteine S-oxide

Modules complete in this genome
Histidine degradation, histidine => N-formiminoglutamate => glutamate (M00045)

Related pathways
Pentose phosphate pathway; Purine metabolism; Alanine, aspartate and glutamate metabolism
